Pathway: Steroid degradation - Pseudomonas simiae PCL1751
KEGG pathway pfw00984
Organism: Pseudomonas simiae PCL1751 (Prokaryotes > Bacteria > other Gammaproteobacteria > Pseudomonas)
Derived from the reference map by orthology, which does not show that the pathway is active here.
Class: Metabolism > Xenobiotics biodegradation and metabolism

Reactions:
- 3-[(3aS,4S,5R,7aS)-5-Hydroxy-7a-methyl-1-oxooctahydro-1H-inden-4-yl]-3-oxopropanoyl-CoA => Acetyl-CoA + (3aS,4S,5R,7aS)-5-Hydroxy-7a-methyl-1-oxooctahydro-1H-indene-4-carboxyl-CoA. 3-[(3aS,4S,5R,7aS)-5-Hydroxy-7a-methyl-1-oxooctahydro-1H-inden-4-yl]-3-oxopropanoyl-CoA + CoA <=> (3aS,4S,5R,7aS)-5-Hydroxy-7a-methyl-1-oxooctahydro-1H-indene-4-carboxyl-CoA + Acetyl-CoA (R13479, EC 2.3.1.16). Catalysed by acetyl-CoA acyltransferase: fadA (PF1751_v1c15400), PF1751_v1c38140.
- 9-Carboxy-6-methyl-3,7-dioxononanoyl-CoA => Acetyl-CoA + 7-Carboxy-4-methyl-5-oxoheptanoyl-CoA. 9-Carboxy-6-methyl-3,7-dioxononanoyl-CoA + CoA <=> 7-Carboxy-4-methyl-5-oxoheptanoyl-CoA + Acetyl-CoA (R13483, EC 2.3.1.16). Catalysed by acetyl-CoA acyltransferase: fadA, PF1751_v1c38140.
- (25R)-3-Oxocholest-4-en-26-oyl-CoA <=> (25S)-3-Oxocholest-4-en-26-oyl-CoA (R13462, EC 5.1.99.4). Catalysed by alpha-methylacyl-CoA racemase: PF1751_v1c32060.
- 3,24-Dioxocholest-4-en-26-oyl-CoA => Propanoyl-CoA + 3-Oxochol-4-en-24-oyl-CoA. 3,24-Dioxocholest-4-en-26-oyl-CoA + CoA <=> 3-Oxochol-4-en-24-oyl-CoA + Propanoyl-CoA (R13467, EC 2.3.1.16). Catalysed by acetyl-CoA acyltransferase: fadA, PF1751_v1c38140.
- 3,22-Dioxochol-4-en-24-oyl-CoA => Acetyl-CoA + 3-Oxopregnene-20-carboxyl-CoA. 3,22-Dioxochol-4-en-24-oyl-CoA + CoA <=> 3-Oxopregnene-20-carboxyl-CoA + Acetyl-CoA (R13471, EC 2.3.1.16). Catalysed by acetyl-CoA acyltransferase: fadA, PF1751_v1c38140.
